Amino sugar and nucleotide sugar metabolism - Methylocella silvestris
KEGG pathway msl00520
Organism: Methylocella silvestris (Prokaryotes > Bacteria > Alphaproteobacteria > Methylocella)
Derived from the reference map by orthology, which does not show that the pathway is active here.
Class: Metabolism > Glycan biosynthesis and metabolism

## UDP-MurNAc biosynthesis, Fru-6P => UDP-MurNAc (module M00995, complete in this genome)
1) D-Fructose 6-phosphate => D-Glucosamine 6-phosphate. L-Glutamine + D-Fructose 6-phosphate <=> L-Glutamate + D-Glucosamine 6-phosphate (R00768, EC 2.6.1.16). Catalysed by glutamine---fructose-6-phosphate transaminase (isomerizing): Msil_0708.
2) D-Glucosamine 6-phosphate <=> alpha-D-Glucosamine 1-phosphate. alpha-D-Glucosamine 1-phosphate <=> D-Glucosamine 6-phosphate (R02060, EC 5.4.2.10). Catalysed by phosphoglucosamine mutase: Msil_0777.
3) alpha-D-Glucosamine 1-phosphate => N-Acetyl-alpha-D-glucosamine 1-phosphate. Acetyl-CoA + alpha-D-Glucosamine 1-phosphate <=> CoA + N-Acetyl-alpha-D-glucosamine 1-phosphate (R05332, EC 2.3.1.157). Catalysed by bifunctional UDP-N-acetylglucosamine pyrophosphorylase / glucosamine-1-phosphate N-acetyltransferase: Msil_0709.
4) N-Acetyl-alpha-D-glucosamine 1-phosphate => UDP-N-acetyl-alpha-D-glucosamine. UTP + N-Acetyl-alpha-D-glucosamine 1-phosphate <=> Diphosphate + UDP-N-acetyl-alpha-D-glucosamine (R00416, EC 2.7.7.23). Catalysed by bifunctional UDP-N-acetylglucosamine pyrophosphorylase / glucosamine-1-phosphate N-acetyltransferase: Msil_0709.
5) UDP-N-acetyl-alpha-D-glucosamine => UDP-N-acetyl-3-(1-carboxyvinyl)-D-glucosamine. Phosphoenolpyruvate + UDP-N-acetyl-alpha-D-glucosamine <=> UDP-N-acetyl-3-(1-carboxyvinyl)-D-glucosamine + Orthophosphate (R00660, EC 2.5.1.7). Catalysed by UDP-N-acetylglucosamine 1-carboxyvinyltransferase: Msil_1429.
6) UDP-N-acetyl-3-(1-carboxyvinyl)-D-glucosamine => UDP-N-acetylmuramate. UDP-N-acetylmuramate + NAD+ <=> UDP-N-acetyl-3-(1-carboxyvinyl)-D-glucosamine + NADH + H+ (R03191, EC 1.3.1.98). Catalysed by UDP-N-acetylmuramate dehydrogenase: Msil_3489. Alternatively: UDP-N-acetylmuramate + NADP+ <=> UDP-N-acetyl-3-(1-carboxyvinyl)-D-glucosamine + NADPH + H+ (R03192, EC 1.3.1.98). Catalysed by UDP-N-acetylmuramate dehydrogenase: Msil_3489.

## UDP-Glc biosynthesis, Glc => UDP-Glc (module M00549, complete in this genome)
1) alpha-D-Glucose => alpha-D-Glucose 6-phosphate. ATP + alpha-D-Glucose <=> ADP + alpha-D-Glucose 6-phosphate (R01786, EC 2.7.1.2). Catalysed by glucokinase: Msil_0161.
2) alpha-D-Glucose 6-phosphate <=> D-Glucose 1-phosphate. D-Glucose 1-phosphate <=> alpha-D-Glucose 6-phosphate (R00959, EC 5.4.2.2). Catalysed by phosphoglucomutase: Msil_0212; phosphomannomutase / phosphoglucomutase: Msil_2810.
3) D-Glucose 1-phosphate <=> UDP-glucose. UTP + D-Glucose 1-phosphate <=> Diphosphate + UDP-glucose (R00289, EC 2.7.7.9). Catalysed by UTP--glucose-1-phosphate uridylyltransferase: Msil_3697.

## GDP-D-Rha4N biosynthesis, Fru-6P => GDP-D-Rha4N (module M01006, complete in this genome)
1) D-Fructose 6-phosphate <=> D-Mannose 6-phosphate. D-Mannose 6-phosphate <=> D-Fructose 6-phosphate (R00772, EC 5.3.1.8). Catalysed by mannose-6-phosphate isomerase: Msil_1059; mannose-1-phosphate guanylyltransferase / mannose-6-phosphate isomerase: Msil_1595.
2) D-Mannose 6-phosphate <=> D-Mannose 1-phosphate (R01818, EC 5.4.2.8). Catalysed by phosphomannomutase / phosphoglucomutase: Msil_2810.
3) D-Mannose 1-phosphate <=> GDP-mannose. GTP + D-Mannose 1-phosphate <=> Diphosphate + GDP-mannose (R00885, EC 2.7.7.13). Catalysed by mannose-1-phosphate guanylyltransferase / mannose-6-phosphate isomerase: Msil_1595.
4) GDP-mannose => GDP-4-dehydro-6-deoxy-D-mannose. GDP-mannose <=> GDP-4-dehydro-6-deoxy-D-mannose + H2O (R00888, EC 4.2.1.47). Catalysed by GDPmannose 4,6-dehydratase: Msil_0082.
5) GDP-4-dehydro-6-deoxy-D-mannose => GDP-4-amino-4,6-dideoxy-alpha-D-mannose. GDP-4-amino-4,6-dideoxy-alpha-D-mannose + 2-Oxoglutarate <=> GDP-4-dehydro-6-deoxy-D-mannose + L-Glutamate (R10460, EC 2.6.1.102). Catalysed by perosamine synthetase: Msil_3637.

## UDP-GlcA/GalA biosynthesis, UDP-Glc => UDP-GlcA => UDP-GalA (module M00999, complete in this genome)
1) UDP-glucose => UDP-glucuronate. UDP-glucose + H2O + 2 NAD+ <=> UDP-glucuronate + 2 NADH + 2 H+ (R00286, EC 1.1.1.22). Catalysed by UDPglucose 6-dehydrogenase: Msil_2329.
2) UDP-glucuronate <=> UDP-D-galacturonate (R01385, EC 5.1.3.6). Catalysed by UDP-glucuronate 4-epimerase: Msil_1168.

## UDP-MurNAc biosynthesis, anhMurNAc => UDP-MurNAc (module M00996, partly present)
1) 1,6-Anhydro-N-acetyl-beta-muramate => N-Acetylmuramic acid 6-phosphate. ATP + 1,6-Anhydro-N-acetyl-beta-muramate + H2O <=> ADP + N-Acetylmuramic acid 6-phosphate (R12755, EC 2.7.1.170). Catalysed by anhydro-N-acetylmuramic acid kinase: Msil_1612.
2) N-Acetylmuramic acid 6-phosphate => N-Acetylmuramate. Reaction R11785. No gene is listed for this step.
3) N-Acetylmuramate => N-Acetylmuramic acid alpha-1-phosphate. N-Acetylmuramate + ATP <=> N-Acetylmuramic acid alpha-1-phosphate + ADP (R11024, EC 2.7.1.221). Catalysed by N-acetylmuramate 1-kinase: Msil_0666.
4) N-Acetylmuramic acid alpha-1-phosphate => UDP-N-acetylmuramate. N-Acetylmuramic acid alpha-1-phosphate + UTP <=> UDP-N-acetylmuramate + Diphosphate (R11025, EC 2.7.7.99). Catalysed by N-acetyl-alpha-D-muramate 1-phosphate uridylyltransferase: Msil_0665.

## Further reactions
* UDP-glucose <=> UDP-alpha-D-galactose (R00291, EC 5.1.3.2). Catalysed by UDP-glucose 4-epimerase: Msil_3696, Msil_2717.
* N-Acetyl-D-glucosamine => N-Acetyl-alpha-D-glucosamine 1-phosphate. N-Acetyl-D-glucosamine + ATP <=> N-Acetyl-alpha-D-glucosamine 1-phosphate + ADP (R08968, EC 2.7.1.162, 2.7.1.-). Catalysed by N-acetylmuramate 1-kinase: Msil_0666.
* Chitobiose => N-Acetyl-D-glucosamine. Chitobiose + H2O <=> 2 N-Acetyl-D-glucosamine (R00022, EC 3.2.1.52). Catalysed by beta-N-acetylhexosaminidase: Msil_2248.
* alpha-D-Glucose 6-phosphate <=> beta-D-Fructose 6-phosphate (R02740, EC 5.3.1.9). Catalysed by glucose-6-phosphate isomerase: Msil_1859.
* alpha-D-Glucose 6-phosphate <=> D-Fructose 6-phosphate (R13199, EC 5.3.1.9). Catalysed by glucose-6-phosphate isomerase: Msil_1859.
* D-Glucose 1-phosphate <=> ADP-glucose. ATP + D-Glucose 1-phosphate <=> Diphosphate + ADP-glucose (R00948, EC 2.7.7.27). Catalysed by glucose-1-phosphate adenylyltransferase: Msil_0214.
* D-Mannose => D-Mannose 6-phosphate. Protein N(pi)-phospho-L-histidine + D-Mannose <=> Protein histidine + D-Mannose 6-phosphate (R02630, EC 2.7.1.191). Catalysed by mannose PTS system EIIA component: Msil_0252.
* GDP-L-fucose <=> GDP-4-dehydro-6-deoxy-D-mannose. GDP-L-fucose + NADP+ <=> GDP-4-dehydro-6-deoxy-D-mannose + NADPH + H+ (R05692, EC 1.1.1.271). Catalysed by GDP-L-fucose synthase: Msil_0081.
* D-Fructose => D-Fructose 6-phosphate. ATP + D-Fructose <=> ADP + D-Fructose 6-phosphate (R00760, EC 2.7.1.4). Catalysed by fructokinase: Msil_0618.

## Modules complete in this genome
* UDP-Glc biosynthesis, Glc => UDP-Glc (M00549)
* UDP-GlcNAc biosynthesis, prokaryotes, Fru-6P => UDP-GlcNAc (M00909)
* UDP-MurNAc biosynthesis, Fru-6P => UDP-MurNAc (M00995)
* UDP-GlcA/GalA biosynthesis, UDP-Glc => UDP-GlcA => UDP-GalA (M00999)
* GDP-D-Rha4N biosynthesis, Fru-6P => GDP-D-Rha4N (M01006)
* GDP-Man biosynthesis, Fru-6P => GDP-Man (M01000)
